Triacylglycerol biosynthesis in Acinetobacter wuhouensis

Class: Glycerolipid metabolism. Proteins placed by automatic annotation (unreviewed entries).

Member: diacylglycerol O-acyltransferase (EC 2.3.1.20). Genes: EXU28_12875 (A0A4V2DMV9)
  an acyl-CoA + a 1,2-diacyl-sn-glycerol = a triacyl-sn-glycerol + CoA [RHEA:10868]
